Lysine metabolism in Elusimicrobium minutum Pei191
Subsystem of AGORA2 Elusimicrobium minutum Pei191, a genome-scale metabolic model of Elusimicrobium minutum Pei191, version 2.01. It holds 7 reactions and 5 genes.

reaction | equation | compartment | EC | gene rule | PMID
homocitrate synthase | Acetyl-CoA + 2-Oxoglutarate + H2O => CoA + H+ + Homocitrate | cytosol | 2.3.3.14 | EMIN_RS02060 | -
L-2-Amino-6-oxopimelate conversion to 2,3,4,5-Tetrahydrodipicolinate (spontaneous) | L-2-Amino-6-oxopimelate => H2O + H+ + 2,3,4,5-Tetrahydrodipicolinate | cytosol | - | - | -
L,L-diaminopimelate aminotransferase | LL-2,6-Diaminoheptanedioate + 2-Oxoglutarate <=> L-glutamate + H2O + H+ + 2,3,4,5-Tetrahydrodipicolinate | cytosol | 2.6.1.83 | EMIN_RS05185 | -
succinyl-diaminopimelate desuccinylase | H2O + N-Succinyl-LL-2,6-diaminoheptanedioate => LL-2,6-Diaminoheptanedioate + Succinate | cytosol | 3.5.1.18 | EMIN_RS01185 | -
diaminopimelate epimerase | LL-2,6-Diaminoheptanedioate <=> meso-2,6-Diaminoheptanedioate | cytosol | 5.1.1.7 | EMIN_RS05190 | -
diaminopimelate decarboxylase | meso-2,6-Diaminoheptanedioate + H+ => CO2 + L-lysine | cytosol | 4.1.1.20 | EMIN_RS03570 | -
lysine decarboxylase | H+ + L-lysine => 1,5-Diaminopentane + CO2 | cytosol | 4.1.1.18 | - | -

Genes: EMIN_RS05185, EMIN_RS03570, EMIN_RS05190, EMIN_RS02060, EMIN_RS01185